Sterol Biosynthesis in Ornithinibacillus halophilus IBRC M 10683
Subsystem of EMBL GEMs Ornithinibacillus halophilus IBRC M 10683, a genome-scale metabolic model of Ornithinibacillus halophilus IBRC M 10683. It holds 6 reactions and 3 genes.
The model file names no subsystems; reactions are grouped by the subsystem or pathway that their identifiers have in BiGG, VMH, KEGG or MetaCyc, so a group may be only a fragment of its pathway.

- ATP + R Mevalonate → ADP + H+ + R 5 Phosphomevalonate in the cytosol. Mevalonate kinase  atp (EC 2.7.1.36), encoded by WP_072888172.1.
- ATP + R 5 Phosphomevalonate → ADP + R 5 Diphosphomevalonate in the cytosol. Phosphomevalonate kinase (EC 2.7.4.2), encoded by WP_084063210.1.
- ATP + R 5 Diphosphomevalonate → ADP + CO2 + Isopentenyl diphosphate + Phosphate in the cytosol. Diphosphomevalonate decarboxylase (EC 4.1.1.33), encoded by WP_072888170.1.
- CTP + R Mevalonate → CDP + H+ + R 5 Phosphomevalonate in the cytosol. Mevalonate kinase  ctp (EC 2.7.1.36), encoded by WP_072888172.1.
- GTP + R Mevalonate → GDP + H+ + R 5 Phosphomevalonate in the cytosol. Mevalonate kinase  gtp (EC 2.7.1.36), encoded by WP_072888172.1.
- UTP + R Mevalonate → H+ + UDP + R 5 Phosphomevalonate in the cytosol. Mevalonate kinase  utp (EC 2.7.1.36), encoded by WP_072888172.1.

Genes: WP_072888170.1, WP_072888172.1, WP_084063210.1